Organism: Cryobacterium cheniae. Proteins placed by automatic annotation (unreviewed entries).

Sub-pathway: GMP from XMP (L-Gln route)
Step 1 of 1: GMP synthase (glutamine-hydrolyzing) (EC 6.3.5.2). Genes: guaA (E3T23_05090, A0A4R8XV65)
  XMP + L-glutamine + ATP + H2O = GMP + L-glutamate + AMP + diphosphate + 2 H(+) [RHEA:11680]

Pathway: GMP biosynthesis (purine metabolism) in Cryobacterium cheniae.
